NAD(+) biosynthesis in Herminiimonas arsenicoxydans

Class: Cofactor biosynthesis. Proteins placed by automatic annotation (unreviewed entries).

Sub-pathway: NAD(+) from deamido-NAD(+) (L-Gln route)
Step 1 of 1: NAD(+) synthase (glutamine-hydrolyzing) (EC 6.3.5.1). Genes: nadE (HEAR1014, A4G3V9)
  deamido-NAD(+) + L-glutamine + ATP + H2O = L-glutamate + AMP + diphosphate + NAD(+) + H(+) [RHEA:24384]

Sub-pathway: iminoaspartate from L-aspartate (oxidase route)
Step 1 of 1: L-aspartate oxidase (EC 1.4.3.16). Genes: nadB (HEAR1385, A4G4X0)
  L-aspartate + O2 = iminosuccinate + H2O2 [RHEA:25876]

Sub-pathway: nicotinate D-ribonucleotide from quinolinate
Step 1 of 1: nicotinate-nucleotide diphosphorylase (carboxylating) (EC 2.4.2.19). Genes: nadC (HEAR1090, A4G432)
  nicotinate beta-D-ribonucleotide + CO2 + diphosphate = quinolinate + 5-phospho-alpha-D-ribose 1-diphosphate + 2 H(+) [RHEA:12733]
